Metabolic network seed_Seed300852_3 of Thermus thermophilus (strain ATCC 27634 / DSM 579 / HB8): one group of reactions.

- L-Histidinol-phosphate phosphohydrolase (rxn02160): L-histidinol phosphate + H2O => L-histidinol + phosphate [cytoplasm]. Genes: peg.362
- 2'-Deoxyuridine 5'-monophosphate phosphohydrolase (rxn01521): dUMP + H2O => 2'-deoxyuridine + phosphate [cytoplasm]. Genes: peg.2057 or peg.1581 or (peg.391 and peg.392)
- 2'-Deoxycytidine 5'-monophosphate phosphohydrolase (rxn01218): dCMP + H2O => 2'-deoxycytidine + phosphate [cytoplasm]. Genes: peg.1581
- Thymidylate 5'-phosphohydrolase (rxn01145): dTMP + H2O => thymidine + phosphate [cytoplasm]. Genes: peg.1581
- 2'-Deoxyadenosine 5'-monophosphate phosphohydrolase (rxn01507): dAMP + H2O => 2'-deoxyadenosine + phosphate [cytoplasm]. Genes: peg.1581
- dGTP triphosphohydrolase (rxn01352): H(+) + triphosphate + 2'-deoxyguanosine <=> dGTP + H2O [cytoplasm]. Genes: peg.453
- 4-carboxymethylbut-3-en-4-olide enol-lactonohydrolase (rxn02144): (4,5-dihydro-5-oxofuran-2-yl)-acetate + H2O => H(+) + 3-oxoadipate [cytoplasm]. Genes: peg.941
- R04594 (rxn03150): alpha-ribazole 5'-phosphate + H2O => alpha-ribazole + phosphate [cytoplasm]. Genes: peg.2036
- 4-Nitrophenyl phosphate phosphohydrolase (rxn02166): 4-nitrophenyl phosphate + H2O => H(+) + 4-nitrophenol + phosphate [cytoplasm]. Genes: peg.2054
- 2'-Deoxyguanosine 5'-monophosphate phosphohydrolase (rxn01445): dGMP + H2O => 2'-deoxyguanosine + phosphate [cytoplasm]. Genes: peg.1581
- [Acyl-carrier-protein] 4'-pantetheine-phosphohydrolase (rxn06022): Apoprotein [acyl carrier protein] + (R)-4'-phosphopantetheine <=> ACP + H2O [cytoplasm]
- Guanosine 5'-monophosphate phosphohydrolase (rxn00913): GMP + H2O => guanosine + phosphate [cytoplasm]. Genes: peg.1581
- Nicotinamide ribonucleotide phosphohydrolase (rxn01670): beta-nicotinamide D-ribonucleotide + H2O => beta-nicotinamide D-riboside + phosphate [cytoplasm]. Genes: peg.1581
- Nicotinate D-ribonucleotide phosphohydrolase (rxn02400): nicotinate beta-D-ribonucleotide + H2O => beta-D-ribosylnicotinate + phosphate [cytoplasm]. Genes: peg.1581
- Xanthosine 5'-phosphate phosphohydrolase (rxn01961): XMP + H2O => xanthosine + phosphate [cytoplasm]. Genes: peg.1581
- Inosine 5'-monophosphate phosphohydrolase (rxn00831): IMP + H2O => inosine + phosphate [cytoplasm]. Genes: peg.1581
- Uridine 5'-monophosphate phosphohydrolase (rxn00708): UMP + H2O => uridine + phosphate [cytoplasm]. Genes: peg.1581
- Adenosine 5'-monophosphate phosphohydrolase (rxn00132): AMP + H2O => adenosine + phosphate [cytoplasm]. Genes: peg.1581
- guanosine-3',5'-bis(diphosphate) 3'-diphosphohydrolase (rxn00242): guanosine 3',5'-bis(diphosphate) + H2O => GDP + diphosphate + H(+) [cytoplasm]. Genes: peg.851
- sn-Glycero-3-phosphocholine glycerophosphohydrolase (rxn00758): sn-glycerol 3-phosphate + H(+) + choline <=> sn-glycerol 3-phosphocholine + H2O [cytoplasm]. Genes: peg.2128
- Glycerophosphodiester phosphodiesterase (rxn08669): sn-glycero-3-phospho-(1'-rac-glycerol) + H2O <=> sn-glycerol 3-phosphate + H(+) + glycerol [cytoplasm]. Genes: peg.2128
- 1D-myo-Inositol 1-phosphate phosphohydrolase (rxn00881): 1D-myo-inositol 1-phosphate + H2O => myo-inositol + phosphate [cytoplasm]. Genes: peg.108
- 1D-myo-Inositol 4-phosphate phosphohydrolase (rxn00882): 1D-myo-inositol 4-phosphate + H2O => myo-inositol + phosphate [cytoplasm]. Genes: peg.108
- 1D-myo-Inositol 3-phosphate phosphohydrolase (rxn00883): 1D-myo-inositol 3-phosphate + H2O => myo-inositol + phosphate [cytoplasm]. Genes: peg.108
- sn-Glycero-3-phosphoethanolamine glycerophosphohydrolase (rxn01073): sn-glycero-3-phosphoethanolamine + H2O <=> sn-glycerol 3-phosphate + H(+) + ethanolamine [cytoplasm]. Genes: peg.2128
- Trehalose-6-phosphate phosphohydrolase (rxn02004): alpha,alpha-trehalose 6-phosphate + H2O => alpha,alpha-trehalose + phosphate [cytoplasm]. Genes: peg.562
- D-Fructose-1,6-bisphosphate 1-phosphohydrolase (rxn00549): beta-D-fructose 1,6-bisphosphate + H2O => beta-D-fructose 6-phosphate + phosphate [cytoplasm]. Genes: peg.1093 or peg.1757
- 2-Amino-4-hydroxy-6-(erythro-1,2,3-trihydroxypropyl) dihydropteridine triphosphate phosphohydrolase (alkaline optimum) (rxn03167): 7,8-Dihydroneopterin 3'-triphosphate + 3 H2O => Dihydroneopterin + 3 H(+) + 3 phosphate [cytoplasm]. Genes: peg.2054
- Cytidine-5'-monophosphate phosphohydrolase (rxn00363): CMP + H2O => cytidine + phosphate [cytoplasm]. Genes: peg.1581
- R07280 (rxn05039): 5-Amino-6--5-phosphoribitylaminouracil + H2O => 4--1-D-Ribitylamino-5-aminouracil + phosphate [cytoplasm]
- Glycerone phosphate phosphohydrolase (rxn00743): dihydroxyacetone phosphate + H2O => dihydroxyacetone + phosphate [cytoplasm]. Genes: peg.2054

Group: Hydrolases: acting on ester bonds (EC 3.1)
